# NEURODEVELOPMENTAL DISORDER WITH DYSMORPHIC FACIES AND CEREBELLAR HYPOPLASIA

Organism: Mus musculus
Source: Rat Genome Database disease ontology annotations
Evidence codes: ISO sequence orthology

This is an autosomal recessive disorder characterized by global developmental delay and intellectual disability. Brain imaging shows abnormalities of the cerebellum.

Genes annotated directly (1):
- Exoc2 (exocyst complex component 2): ISO from OMIM; ISO from ClinVar PMID:25741868

Identifier: DOID:9007202
Synonyms: EXOC2-RELATED DISORDER; NEDFACH
Parent terms: is a cerebellar hypoplasia; is a Facies
